Organism: Salinibacterium xinjiangense. Proteins placed by automatic annotation (unreviewed entries).

Sub-pathway: IMP from hypoxanthine
Step 1 of 1: hypoxanthine phosphoribosyltransferase (EC 2.4.2.8). Genes: SAMN06296378_0803 (A0A2C8Z4Z2)
  GMP + diphosphate = guanine + 5-phospho-alpha-D-ribose 1-diphosphate [RHEA:25424]
  IMP + diphosphate = hypoxanthine + 5-phospho-alpha-D-ribose 1-diphosphate [RHEA:17973]

Pathway: IMP biosynthesis via salvage pathway (purine metabolism) in Salinibacterium xinjiangense.
